NAD(+) biosynthesis in Paeniglutamicibacter gangotriensis Lz1y

Class: Cofactor biosynthesis. Proteins placed by automatic annotation (unreviewed entries).

Sub-pathway: iminoaspartate from L-aspartate (dehydrogenase route)
Step 1 of 1: aspartate dehydrogenase (EC 1.4.1.21). Genes: nadX (ADIAG_03635, M7MQB6)
  L-aspartate + NADP(+) + H2O = oxaloacetate + NH4(+) + NADPH + H(+) [RHEA:11784]
  L-aspartate + NAD(+) + H2O = oxaloacetate + NH4(+) + NADH + H(+) [RHEA:11788]

Sub-pathway: iminoaspartate from L-aspartate (oxidase route)
Step 1 of 1: L-aspartate oxidase (EC 1.4.3.16). Genes: ADIAG_00924 (M7MXN4)
  L-aspartate + O2 = iminosuccinate + H2O2 [RHEA:25876]

Sub-pathway: nicotinate D-ribonucleotide from nicotinate
Step 1 of 1: nicotinate phosphoribosyltransferase (EC 6.3.4.21). Genes: ADIAG_00870 (M7MTP6)
  5-phospho-alpha-D-ribose 1-diphosphate + nicotinate + ATP + H2O = nicotinate beta-D-ribonucleotide + ADP + phosphate + diphosphate [RHEA:36163]

Sub-pathway: quinolinate from L-kynurenine
Step 2 of 3: kynureninase (EC 3.7.1.3). Genes: kynU (ADIAG_03741, M7MPM0)
  L-kynurenine + H2O = anthranilate + L-alanine + H(+) [RHEA:16813]
  3-hydroxy-L-kynurenine + H2O = 3-hydroxyanthranilate + L-alanine + H(+) [RHEA:25143]

Sub-pathway: quinolinate from iminoaspartate
Step 1 of 1: quinolinate synthase (EC 2.5.1.72). Genes: nadA (ADIAG_00923, M7MXZ8)
  iminosuccinate + dihydroxyacetone phosphate = quinolinate + phosphate + 2 H2O + H(+) [RHEA:25888]

Sub-pathway: nicotinate D-ribonucleotide from quinolinate
Step 1 of 1: nicotinate-nucleotide diphosphorylase (carboxylating) (EC 2.4.2.19). Genes: ADIAG_00925 (M7MTU1)
  nicotinate beta-D-ribonucleotide + CO2 + diphosphate = quinolinate + 5-phospho-alpha-D-ribose 1-diphosphate + 2 H(+) [RHEA:12733]

Sub-pathway: deamido-NAD(+) from nicotinate D-ribonucleotide
Step 1 of 1: nicotinate-nucleotide adenylyltransferase (EC 2.7.7.18). Genes: nadD (ADIAG_03669, M7MLD6)
  nicotinate beta-D-ribonucleotide + ATP + H(+) = deamido-NAD(+) + diphosphate [RHEA:22860]

Sub-pathway: NAD(+) from deamido-NAD(+) (ammonia route)
Step 1 of 1: NAD(+) synthase (EC 6.3.1.5). Genes: nadE (ADIAG_03769, M7NEJ2)
  deamido-NAD(+) + NH4(+) + ATP = AMP + diphosphate + NAD(+) + H(+) [RHEA:21188]
